L-serine biosynthesis in Sphingobacterium paucimobilis HER1398

Class: Amino-acid biosynthesis. Proteins placed by automatic annotation (unreviewed entries).

Sub-pathway: L-serine from 3-phospho-D-glycerate
Step 2 of 3: phosphoserine transaminase (EC 2.6.1.52). Genes: serC (M472_10545, U2HBU0), serC (M472_10100, U2J2F5)
  O-phospho-L-serine + 2-oxoglutarate = 3-phosphooxypyruvate + L-glutamate [RHEA:14329]
  4-(phosphooxy)-L-threonine + 2-oxoglutarate = (R)-3-hydroxy-2-oxo-4-phosphooxybutanoate + L-glutamate [RHEA:16573]
